L-leucine biosynthesis in Streptomyces cyaneogriseus subsp. noncyanogenus

Class: Amino-acid biosynthesis. Proteins placed by automatic annotation (unreviewed entries).

Sub-pathway: L-leucine from 3-methyl-2-oxobutanoate
Step 1 of 4: 2-isopropylmalate synthase (EC 2.3.3.13). Genes: leuA (TU94_10920, A0A0C5G1C4)
  3-methyl-2-oxobutanoate + acetyl-CoA + H2O = (2S)-2-isopropylmalate + CoA + H(+) [RHEA:21524]
Step 2 of 4: 3-isopropylmalate dehydratase (EC 4.2.1.33). Genes: leuD (TU94_23475, A0A0C5FVE5), leuC (TU94_23470, A0A0C5GHV6)
  (2R,3S)-3-isopropylmalate = (2S)-2-isopropylmalate [RHEA:32287]
Step 3 of 4: 3-isopropylmalate dehydrogenase (EC 1.1.1.85). Genes: leuB (TU94_23315, A0A0C5G1V3)
  (2R,3S)-3-isopropylmalate + NAD(+) = 4-methyl-2-oxopentanoate + CO2 + NADH [RHEA:32271]
Step 4 of 4: branched-chain-amino-acid transaminase (EC 2.6.1.42). Genes: TU94_23320 (A0A0C5G6U3)
  L-isoleucine + 2-oxoglutarate = (S)-3-methyl-2-oxopentanoate + L-glutamate [RHEA:24801]
  L-leucine + 2-oxoglutarate = 4-methyl-2-oxopentanoate + L-glutamate [RHEA:18321]
  L-valine + 2-oxoglutarate = 3-methyl-2-oxobutanoate + L-glutamate [RHEA:24813]
